Carbapenem biosynthesis - Pseudodesulfovibrio methanolicus
KEGG pathway pmen00332
Organism: Pseudodesulfovibrio methanolicus (Prokaryotes > Bacteria > Thermodesulfobacteriota > Pseudodesulfovibrio)
The steps and any description are KEGG's general ones. This genome's genes are matched to them by orthology.
Only part of this genome's gene assignments is listed here.
Class: Metabolism > Biosynthesis of other secondary metabolites

## Reactions
  L-Glutamate => L-Glutamyl 5-phosphate. ATP + L-Glutamate <=> ADP + L-Glutamyl 5-phosphate (R00239, EC 2.7.2.11). Catalysed by glutamate 5-kinase: proB (V8V93_17940).
